Gut microbiome atlas model msp_0998: Starch and sucrose metabolism
Organism: unclassified Candidatus Gastranaerophilales (metagenomic species pangenome msp_0998)
12 reactions.
The model file names no subsystems; reactions are grouped by the subsystem or pathway that their identifiers have in BiGG, VMH, KEGG or MetaCyc, so a group may be only a fragment of its pathway.

reaction | equation | compartment | EC | gene rule | PMID
beta-D-Glucoside glucohydrolase | H2O + CELB → 2 beta-D-Glucose | cytosol | 3.2.1.21 | - | -
1,4-beta-D-Glucan glucohydrolase | H2O + CELB → 2 D-Glucose | cytosol | 3.2.1.74, 3.2.1.21 | - | -
Amylomaltase (maltotriose) | Maltose + Amylotriose ⇌ D-Glucose + Maltotetraose | cytosol | 2.4.1.25 | - | -
Amylomaltase (maltotetraose) | Maltose + Maltotetraose ⇌ D-Glucose + Maltopentaose | cytosol | 2.4.1.25 | - | -
Amylomaltase (maltopentaose) | Maltose + Maltopentaose ⇌ D-Glucose + Maltohexaose | cytosol | 2.4.1.25 | - | -
UDP-D-glucuronate carboxy-lyase | H+ + UDPglucuronate ⇌ CO2 + UDP-xylose | cytosol | 4.1.1.35 | - | -
beta-D-Glucose 1-phosphate 1,6-phosphomutase | beta-D-Glucose 1-phosphate ⇌ beta-D-Glucose 6-phosphate | cytosol | 5.4.2.6 | - | -
1,4-alpha-D-Glucan:orthophosphate alpha-D-glucosyltransferase | Phosphate + H+ + Starch ⇌ Glucose-1-phosphate + Amylose | cytosol | 2.4.1.1 | - | -
ATP:alpha-D-glucose-1-phosphate adenyltransferase | ATP + Glucose-1-phosphate ⇌ PPi + ADPglucose | cytosol | 2.7.7.27 | - | -
D-Glucoside glucohydrolase | H2O + D-Glucoside → D-Glucose + ROH | cytosol | 3.2.1.21 | - | -
1,4-alpha-D-Glucan maltohydrolase | Starch → 4 D-Glucose + Maltose | cytosol | 3.2.1.2 | - | -
Maltose alpha-D-glucosylmutase | Maltose ⇌ TRHL | cytosol | 5.4.99.16 | - | -